Organism: Desulforamulus putei DSM 12395. Proteins placed by automatic annotation (unreviewed entries).

Sub-pathway: XMP from IMP
Step 1 of 1: IMP dehydrogenase (EC 1.1.1.205). Genes: guaB (SAMN02745133_00404, A0A1M4TAA7)
  IMP + NAD(+) + H2O = XMP + NADH + H(+) [RHEA:11708]

Pathway: XMP biosynthesis via de novo pathway (purine metabolism) in Desulforamulus putei DSM 12395.
